D-Amino acid metabolism - Mariprofundus ferrinatatus
KEGG pathway mfn00470
Organism: Mariprofundus ferrinatatus (Prokaryotes > Bacteria > other Pseudomonadota > Mariprofundus)
Derived from the reference map by orthology, which does not show that the pathway is active here.
Class: Metabolism > Metabolism of other amino acids

Reactions
  D-Ornithine <=> 5-Amino-2-oxopentanoic acid. D-Ornithine + 2-Oxo acid <=> 5-Amino-2-oxopentanoic acid + D-Amino acid (R02459, EC 2.6.1.21). Catalysed by D-alanine transaminase: Ga0123462_0923.
  D-Arginine <=> 5-Guanidino-2-oxopentanoate. D-Arginine + 2-Oxo acid <=> 5-Guanidino-2-oxopentanoate + D-Amino acid (R02924, EC 2.6.1.21). Catalysed by D-alanine transaminase: Ga0123462_0923.
  L-Alanine <=> D-Alanine (R00401, EC 5.1.1.1). Catalysed by alanine racemase: Ga0123462_0541.
  D-Alanine <=> Pyruvate. D-Alanine + 2-Oxoglutarate <=> Pyruvate + D-Glutamate (R01148, EC 2.6.1.21). Catalysed by D-alanine transaminase: Ga0123462_0923.
  D-Alanine => D-Alanyl-D-alanine. ATP + 2 D-Alanine <=> ADP + Orthophosphate + D-Alanyl-D-alanine (R01150, EC 6.3.2.4). Catalysed by D-alanine-D-alanine ligase: Ga0123462_1842.
  D-Alanine <=> Pyruvate. D-Amino acid + Pyruvate <=> 2-Oxo acid + D-Alanine (R01344, EC 2.6.1.21). Catalysed by D-alanine transaminase: Ga0123462_0923.
  D-Glutamate => UDP-N-acetylmuramoyl-L-alanyl-D-glutamate. ATP + UDP-N-acetylmuramoyl-L-alanine + D-Glutamate <=> ADP + Orthophosphate + UDP-N-acetylmuramoyl-L-alanyl-D-glutamate (R02783, EC 6.3.2.9). Catalysed by UDP-N-acetylmuramoylalanine--D-glutamate ligase: Ga0123462_1847.
  L-Glutamate <=> D-Glutamate (R00260, EC 5.1.1.3). Catalysed by glutamate racemase: Ga0123462_0787.
  D-Phenylalanine <=> Phenylpyruvate. D-Phenylalanine + 2-Oxoglutarate <=> Phenylpyruvate + D-Glutamate (R01582, EC 2.6.1.21). Catalysed by D-alanine transaminase: Ga0123462_0923.
  LL-2,6-Diaminoheptanedioate <=> meso-2,6-Diaminoheptanedioate (R02735, EC 5.1.1.7). Catalysed by diaminopimelate epimerase: Ga0123462_1720.
  D-Lysine => 6-Amino-2-oxohexanoate. D-Lysine + 2-Oxo acid <=> 6-Amino-2-oxohexanoate + D-Amino acid (R02851, EC 2.6.1.21). Catalysed by D-alanine transaminase: Ga0123462_0923.

Compounds on the reference map, across all species
Pyruvate; L-Glutamate; 2-Oxoglutarate; Oxaloacetate; Glycine; L-Alanine; L-Lysine; L-Aspartate; L-Arginine; L-Glutamine; L-Serine; L-Methionine; L-Ornithine; L-Phenylalanine; Acetaldehyde; L-Cysteine; D-Alanine; Putrescine; L-Histidine; L-Proline; Phenylpyruvate; L-Threonine; D-Glutamate; D-Aspartate; 5-Aminopentanoate; 2,5-Dioxopentanoate; D-Ornithine; N-Acetyl-L-glutamate; LL-2,6-Diaminoheptanedioate; meso-2,6-Diaminoheptanedioate; UDP-N-acetylmuramoyl-L-alanyl-D-glutamate; D-Lysine; D-Serine; D-Proline; D-Arginine; D-Cysteine; D-Glutamine; D-Threonine; D-Methionine; D-Alanyl-D-alanine; 5-Amino-2-oxopentanoic acid; Hydroxyproline; 4-Methylthio-2-oxobutanoic acid; Bacitracin; Cadaverine; D-Lombricine; 5-Oxo-D-proline; D-Phenylalanine; N-Phospho-D-lombricine; 6-Amino-2-oxohexanoate; 2-Amino-4-oxopentanoic acid; cis-4-Hydroxy-D-proline; 1-Pyrroline-2-carboxylate; 5-Guanidino-2-oxopentanoate; 5-D-Glutamyl-D-glutamyl-peptide; (2R,4S)-2,4-Diaminopentanoate; O-D-Alanyl-poly(ribitol phosphate); 1-Pyrroline-4-hydroxy-2-carboxylate; D-Alanyl-alanyl-poly(glycerolphosphate); (2R,5S)-2,5-Diaminohexanoate; N-Acetyl-D-phenylalanine; 2-Amino-5-oxohexanoate; Linatine; 2-Oxo-4-hydroxy-5-aminovalerate; Pyrrole-2-carboxylate; D-Histidine; Staphylopine; (2S)-2-Amino-4-{[(1R)-1-carboxy-2-(1H-imidazol-4-yl)ethyl]amino}butanoate; N-Acetyl-D-glutamate

Related pathways
  Glycolysis / Gluconeogenesis; Citrate cycle (TCA cycle); Alanine, aspartate and glutamate metabolism; Glycine, serine and threonine metabolism; Cysteine and methionine metabolism; Lysine biosynthesis; Lysine degradation; Arginine and proline metabolism; Histidine metabolism; Phenylalanine metabolism; Peptidoglycan biosynthesis; Pyruvate metabolism
